Organism: Rhizorhabdus histidinilytica. Proteins placed by automatic annotation (unreviewed entries).

Member: phosphogluconate dehydratase (EC 4.2.1.12). Genes: edd (SAMN06295920_1363, A0A1T5H4I5)
  6-phospho-D-gluconate = 2-dehydro-3-deoxy-6-phospho-D-gluconate + H2O [RHEA:17277]

Pathway: Entner-Doudoroff pathway (carbohydrate metabolism) in Rhizorhabdus histidinilytica.
